Ligand: HSP90AA1
Organism: Sus scrofa
Protein name: Heat shock protein HSP 90-alpha

Receptors in cell-cell communication lists:
- LRP1: listed by ConnectomeDB2025; inferred from the human pair; PMID 11290339, 31273033